Degradation of flavonoids - Pseudomonas alloputida
KEGG pathway pald00946
Organism: Pseudomonas alloputida (Prokaryotes > Bacteria > other Gammaproteobacteria > Pseudomonas)
Genes are placed on KEGG's reference pathway by orthology. The organism may not use every step.
Class: Metabolism > Biosynthesis of other secondary metabolites

Reactions:
  Naringenin <=> 5,7,8-Trihydroxy-2-(4-hydroxyphenyl)-2,3-dihydro-4H-chromen-4-one (R13074). Catalysed by naringenin degradation protein FdeD: LU682_014535.
  5,7,8-Trihydroxy-2-(4-hydroxyphenyl)-2,3-dihydro-4H-chromen-4-one <=> (2E,4E)-2,4-Dihydroxy-4-[6-(4-hydroxyphenyl)-2,4-dioxodihydro-2H-pyran-3(4H)-ylidene]but-2-enoate (R13075). Catalysed by naringenin degradation protein FdeC: LU682_013705, LU682_014540; naringenin degradation protein FdeH: LU682_013745, LU682_014495.
  (2E,4E)-2,4-Dihydroxy-4-[6-(4-hydroxyphenyl)-2,4-dioxodihydro-2H-pyran-3(4H)-ylidene]but-2-enoate => Oxaloacetate + 5-(4-Hydroxyphenyl)-3-oxovalero-delta-lactone. (2E,4E)-2,4-Dihydroxy-4-[6-(4-hydroxyphenyl)-2,4-dioxodihydro-2H-pyran-3(4H)-ylidene]but-2-enoate + H2O <=> 5-(4-Hydroxyphenyl)-3-oxovalero-delta-lactone + Oxaloacetate (R13076). Catalysed by naringenin degradation protein FdeJ: LU682_013755, LU682_014485.
  5-(4-Hydroxyphenyl)-3-oxovalero-delta-lactone => 5-Hydroxy-5-(4-hydroxyphenyl)-3-oxopentanoate. 5-(4-Hydroxyphenyl)-3-oxovalero-delta-lactone + H2O <=> 5-Hydroxy-5-(4-hydroxyphenyl)-3-oxopentanoate (R13077). Catalysed by naringenin degradation protein FdeB: LU682_013695, LU682_014550.
  5-Hydroxy-5-(4-hydroxyphenyl)-3-oxopentanoate => 4-Hydroxy-4-(4-hydroxyphenyl)-butan-2-one. 5-Hydroxy-5-(4-hydroxyphenyl)-3-oxopentanoate <=> 4-Hydroxy-4-(4-hydroxyphenyl)-butan-2-one + CO2 (R13078). Catalysed by naringenin degradation protein FdeI: LU682_013750, LU682_014490.
  4-Hydroxy-4-(4-hydroxyphenyl)-butan-2-one => 4-Hydroxycinnamoylmethane. 4-Hydroxy-4-(4-hydroxyphenyl)-butan-2-one <=> 4-Hydroxycinnamoylmethane + H2O (R13079). Catalysed by naringenin degradation protein FdeI: LU682_013750, LU682_014490.
  Daidzin => Daidzein. Daidzin + H2O <=> Daidzein + beta-D-Glucose (R13051, EC 3.2.1.21). Catalysed by beta-glucosidase: bglX (LU682_024365).
  Genistin => Genistein. Genistin + H2O <=> Genistein + beta-D-Glucose (R13052, EC 3.2.1.21). Catalysed by beta-glucosidase: bglX.
  Isoquercitrin => Quercetin. Isoquercitrin + H2O <=> Quercetin + beta-D-Glucose (R13065, EC 3.2.1.21). Catalysed by beta-glucosidase: bglX.
  Naringenin 7-O-beta-D-glucoside => Naringenin. Naringenin 7-O-beta-D-glucoside + H2O <=> Naringenin + beta-D-Glucose (R13081, EC 3.2.1.21). Catalysed by beta-glucosidase: bglX.
